MapMan bin: Coenzyme metabolism > molybdenum cofactor biosynthesis > modification
Species: Setaria viridis
Database: MapMan bin assignment (PLAZA 5.0)
Identifier: 7.1.4
Parent bin: Coenzyme metabolism > molybdenum cofactor biosynthesis
Child terms with annotated genes: Coenzyme metabolism > molybdenum cofactor biosynthesis > modification > molybdopterin sulfurase (ABA3) (1)

Coenzyme metabolism > molybdenum cofactor biosynthesis > modification > molybdopterin sulfurase (ABA3) (1):
- LOC117852199 (molybdenum cofactor sulfurase)
